Pathway: Sulfur relay system - Acinetobacter tandoii
KEGG pathway atn04122
Organism: Acinetobacter tandoii (Prokaryotes > Bacteria > other Gammaproteobacteria > Acinetobacter)
The steps and any description are KEGG's general ones. This genome's genes are matched to them by orthology.
Class: Genetic Information Processing > Folding, sorting and degradation

Interactions and regulation (reference wiring, genes placed by orthology)
* FM020_07450 [iscS] activates FM020_16355 [TST].
* FM020_07450 [iscS] activates tusA/FM020_09655 [tusA].
* tusA/FM020_09655 [tusA] activates tusD.
* tusD activates tusE.
* tusE activates mnmA by binding.
* FM020_07450 [iscS] activates FM020_07060 [moeB].

Genes
* FM020_07450: IscS subfamily cysteine desulfurase [K04487; EC 2.8.1.7]
* FM020_16355: sulfurtransferase [K01011; EC 2.8.1.1, 2.8.1.2]
* FM020_09655: sulfurtransferase TusA family protein [K04085; EC 2.8.1.-]
* tusA (FM020_14195): sulfurtransferase TusA [K04085; EC 2.8.1.-]
* tusD (FM020_07775): sulfurtransferase complex subunit TusD [K07235; EC 2.8.1.-]
* tusE (FM020_07760): TusE/DsrC/DsvC family sulfur relay protein [K11179; EC 2.8.1.-]
* mnmA (FM020_04885): tRNA 2-thiouridine(34) synthase MnmA [K00566; EC 2.8.1.13]
* FM020_08080: molybdenum cofactor biosynthesis protein MoaE [K03635; EC 2.8.1.12]
* moaA (FM020_08070): GTP 3',8-cyclase MoaA [K03639; EC 4.1.99.22]
* FM020_07060: HesA/MoeB/ThiF family protein [K21029; EC 2.7.7.80]
* FM020_08085: bifunctional molybdenum cofactor biosynthesis protein MoaC/MoaB [K03637; EC 4.6.1.17]
* thiS (FM020_09670): sulfur carrier protein ThiS [K03154]
